One subsystem of Path2Models BMID000000142512, a genome-scale metabolic model of Cucumis sativus: 21 reactions and 22 genes.
The model assigns no subsystems; reactions are grouped by the KEGG pathway of their KEGG reaction, so a group may be only a fragment of its pathway. Arrows are two-way because the pipeline did not curate directions.

1. R07897, EC 4.2.1.17, 4.2.1.74
   H2O + OPC4-trans-2-enoyl-CoA ⇌ OPC4-3-hydroxyacyl-CoA  (intracellular)
   Genes: LOC101209359 or LOC101210295
   KEGG R07897

2. R07898, EC 1.1.1.211, 1.1.1.35
   H(+) + NADH(2-) + OPC4-3-ketoacyl-CoA ⇌ OPC4-3-hydroxyacyl-CoA + NAD(+)  (intracellular)
   Genes: LOC101209359 or LOC101210295
   KEGG R07898

3. R07894, EC 1.1.1.211, 1.1.1.35
   H(+) + NADH(2-) + OPC6-3-ketoacyl-CoA ⇌ OPC6-3-hydroxyacyl-CoA + NAD(+)  (intracellular)
   Genes: LOC101209359 or LOC101210295
   KEGG R07894

4. R07893, EC 4.2.1.17, 4.2.1.74
   H2O + OPC6-trans-2-enoyl-CoA ⇌ OPC6-3-hydroxyacyl-CoA  (intracellular)
   Genes: LOC101209359 or LOC101210295
   KEGG R07893

5. R07890, EC 1.1.1.211, 1.1.1.35
   H(+) + NADH(2-) + OPC8-3-ketoacyl-CoA ⇌ OPC8-3-hydroxyacyl-CoA + NAD(+)  (intracellular)
   Genes: LOC101209359 or LOC101210295
   KEGG R07890

6. R07889, EC 4.2.1.17, 4.2.1.74
   H2O + OPC8-trans-2-enoyl-CoA ⇌ OPC8-3-hydroxyacyl-CoA  (intracellular)
   Genes: LOC101209359 or LOC101210295
   KEGG R07889

7. R07870
   2-hexenal + traumatin ⇌ (9Z,11E,13S,15Z)-13-hydroperoxyoctadeca-9,11,15-trienoate  (intracellular)
   Genes: LOC101223126
   KEGG R07870

8. (9Z,11E,15Z)-(13S)-hydroperoxyoctadeca-9,11,15-trienoate 12,13-hydro-lyase [(9Z,15Z)-(13S)-12,13-epoxyoctadeca-9,11,15-trienoate-forming], EC 4.2.1.92
   H2O + (9Z,13S,15Z)-12,13-epoxyoctadeca-9,11,15-trienoate ⇌ (9Z,11E,13S,15Z)-13-hydroperoxyoctadeca-9,11,15-trienoate  (intracellular)
   Genes: AOS
   KEGG R07863

9. R07869, EC 1.13.11.12
   dioxygen + alpha-linolenate ⇌ (9Z,11E,13S,15Z)-13-hydroperoxyoctadeca-9,11,15-trienoate  (intracellular)
   Genes: LOC101204952 or LOC101209343 or 101228070
   KEGG R07869

10. R07896, EC 1.3.3.6
   FADH2 + OPC4-trans-2-enoyl-CoA ⇌ OPC4-CoA + FAD  (intracellular)
   Genes: LOC101209181 or LOC101218159 or LOC101220632 or LOC101222521
   KEGG R07896

11. R07895, EC 2.3.1.16
   CoA + OPC6-3-ketoacyl-CoA ⇌ acetyl-CoA(4-) + OPC4-CoA  (intracellular)
   Genes: LOC101212301 or LOC101217710 or 101225622
   KEGG R07895

12. R07899, EC 2.3.1.16
   CoA + OPC4-3-ketoacyl-CoA ⇌ acetyl-CoA(4-) + jasmonoyl-CoA  (intracellular)
   Genes: LOC101212301 or LOC101217710 or 101225622
   KEGG R07899

13. R07891, EC 2.3.1.16
   CoA + OPC8-3-ketoacyl-CoA ⇌ acetyl-CoA(4-) + OPC6-CoA  (intracellular)
   Genes: LOC101212301 or LOC101217710 or 101225622
   KEGG R07891

14. R07892, EC 1.3.3.6
   FADH2 + OPC6-trans-2-enoyl-CoA ⇌ OPC6-CoA + FAD  (intracellular)
   Genes: LOC101209181 or LOC101218159 or LOC101220632 or LOC101222521
   KEGG R07892

15. 8-[(1R,2R)-3-oxo-2-{(Z)-pent-2-enyl}cyclopentyl]octanoate:NADP+ 4-oxidoreductase, EC 1.3.1.42
   H(+) + (15Z)-12-oxophyto-10,15-dienoate + NADPH ⇌ NADP(+) + OPC-8:0  (intracellular)
   Genes: LOC101203714 or LOC101207593 or LOC101209722 or 101229378
   KEGG R03401

16. R07888, EC 1.3.3.6
   FADH2 + OPC8-trans-2-enoyl-CoA ⇌ OPC8-CoA + FAD  (intracellular)
   Genes: LOC101209181 or LOC101218159 or LOC101220632 or LOC101222521
   KEGG R07888

17. R07865, EC 4.2.1.92
   H2O + 9,10-EOT ⇌ (9S,10E,12Z,15Z)-9-hydroperoxyoctadeca-10,12,15-trienoate  (intracellular)
   Genes: AOS
   KEGG R07865

18. R07868
   (9S,10E,12Z,15Z)-9-hydroperoxyoctadeca-10,12,15-trienoate ⇌ 9-oxo-nonanoate + (2E,6Z)-nona-2,6-dienal  (intracellular)
   Genes: LOC101223126
   KEGG R07868

19. R07864, EC 1.13.11.-, 1.13.11.12
   dioxygen + alpha-linolenate ⇌ (9S,10E,12Z,15Z)-9-hydroperoxyoctadeca-10,12,15-trienoate  (intracellular)
   Genes: LOC101204952 or LOC101209343 or 101228070
   KEGG R07864

20. R07859, EC 3.1.1.4
   alpha-linolenate + 1-acylglycerophosphocholine ⇌ a 1,2-diacyl-sn-glycero-3-phosphocholine + H2O  (intracellular)
   Genes: LOC101203184 or LOC101220288 or 101229483 or LOC101220804
   KEGG R07859

21. R07860, EC 3.1.1.32
   2-acylglycerophosphocholine + alpha-linolenate ⇌ a 1,2-diacyl-sn-glycero-3-phosphocholine + H2O  (intracellular)
   Genes: LOC101220804 or LOC101203184 or LOC101220288 or 101229483
   KEGG R07860

Subsystem: alpha-Linolenic acid metabolism